Exchange and demand reactions in Sphingobium herbicidovorans MH
Subsystem of EMBL GEMs Sphingobium herbicidovorans MH, a genome-scale metabolic model of Sphingobium herbicidovorans MH. It holds 142 reactions.

Boundary reactions, extracellular space, both ways: D-Glucose; H2O; H+; 2-Phosphoglycolate; 3,4-Dihydroxybenzoate; L-Leucine; 3-Methylbutanoic acid; 4-Hydroxybenzoate; Chloride; L-Arabinose; 4-Aminobutanoate; Acetaldehyde; Acetate; Phosphate; Ammonium; 2-Oxoglutarate; L-Malate; D-Alanyl-D-alanine; L-Cysteine; D-Alanine; L-Arginine; Allantoin; D Arabinose; Fe3+; L-Lysine; Ornithine; L-Aspartate; Arsenite; Arsenate; Potassium; L-Proline; Beta-Alanine; Cellobiose; Methanol; Butyrate (n-C4:0); Benzyl alcohol; Benzoate; Calcium; Catechol; Choline sulfate; Citrate; Magnesium; Mn2+; Co2+; Zinc; Succinate; Formate; Oxalate; CO2; Cu2+; Cu+; O2; L-Glutamate; Dodecanoate (n-C12:0); D-Lactate; Dimethyl sulfide; Dimethyl sulfoxide; 1-deoxy-D-xylulose; D-Galacturonate; Hexadecanoate (n-C16:0); Hexadecenoate (n-C16:1); Octadecanoate (n-C18:0); Octadecenoate (n-C18:1); Tetradecanoate (n-C14:0); Ethanolamine; Ethanol; H2; Fe2+; Folate; D-Fructose; Fumarate; Sn-Glycero-3-phosphoethanolamine; Glycerophosphoglycerol; Sn-Glycero-3-phospho-1-inositol; D-Galactose; D-Galactonate; D-Gluconate; D-Glucarate; D-Glucuronate; Beta-1,3/1,4-glucan (Barley, n=6, Glc beta1->3,4 Glc); Beta-1,3/1,4-glucan (Barley, n=4, Glc beta1->3,4 Glc); Glycerol 3-phosphate; Glycine betaine; Glycolate; Glycerol; Guanine; Hydrogen sulfide; 3-hydroxycinnamic acid; 4-Hydroxyphenylacetate; 3-(3-hydroxy-phenyl)propionate; Hypoxanthine; Hexanoate (n-C6:0); Taurine; Isobutyrate; L-Isoleucine; Lactose; L-alanine-D-glutamate; L-alanine-L-glutamate; L-Lactate; Laminaribiose; Laminarin (n=30 repeat units, beta -1,3 glc); D-Malate; Undecaprenyl diphosphate; Nitrous oxide; Nitrite; Nitrate; Nitric oxide; Oxaloacetate; Orotate; Phenylacetic acid; Propionate (n-C3:0); L-Prolinylglycine; Putrescine; Pyruvate; Sulfate; L-Valine; Raffinose; Spermidine; L-Rhamnose; Salmochelin-S4-Fe-III; Salmochelin-S4; D-Sorbitol; Shikimate; Sulfite; Sulfur; Toluene; Thiosulfate; Tetradecenoate (n-C14:1); Undecaprenyl phosphate; Xanthine; Xanthosine; Xylan (12 backbone units, 3 glcur side chain); Xylan (4 backbone units, 1 glcur side chain); Xylan (8 backbone units, 2 glcur side chain); Xylotriose; Xylobiose.

Boundary reactions, cytosol, leaves the system: 2-Octaprenyl-6-hydroxyphenol; P-Cresol; 5'-deoxyribose; Heme O; Lipoate (protein bound); Siroheme.